(R)-pantothenate biosynthesis in Streptomyces morookaense

Class: Cofactor biosynthesis. Proteins placed by automatic annotation (unreviewed entries).

Sub-pathway: (R)-pantoate from 3-methyl-2-oxobutanoate
Step 1 of 2: 3-methyl-2-oxobutanoate hydroxymethyltransferase (EC 2.1.2.11). Genes: panB (HG542_12660, A0A7Y7B3U4)
  (6R)-5,10-methylene-5,6,7,8-tetrahydrofolate + 3-methyl-2-oxobutanoate + H2O = 2-dehydropantoate + (6S)-5,6,7,8-tetrahydrofolate [RHEA:11824]

Sub-pathway: beta-alanine from L-aspartate
Step 1 of 1: aspartate 1-decarboxylase (EC 4.1.1.11). Genes: panD (HG542_05095, A0A7Y7B118), panD (HG542_09635, A0A7Y7E774)
  L-aspartate + H(+) = beta-alanine + CO2 [RHEA:19497]

Sub-pathway: (R)-pantothenate from (R)-pantoate and beta-alanine
Step 1 of 1: pantoate--beta-alanine ligase (AMP-forming) (EC 6.3.2.1). Genes: panC (HG542_20970, A0A7Y7B6V4)
  (R)-pantoate + beta-alanine + ATP = (R)-pantothenate + AMP + diphosphate + H(+) [RHEA:10912]
